Organism: Kushneria sinocarnis. Proteins placed by automatic annotation (unreviewed entries).

Sub-pathway: FMN from riboflavin (ATP route)
Step 1 of 1: riboflavin kinase (EC 2.7.1.26); FAD synthase (EC 2.7.7.2). Genes: C7446_3035 (A0A420WSV4)
  riboflavin + ATP = FMN + ADP + H(+) [RHEA:14357]
  FMN + ATP + H(+) = FAD + diphosphate [RHEA:17237]

Pathway: FMN biosynthesis (cofactor biosynthesis) in Kushneria sinocarnis.
